Neuroactive ligand signaling - Buceros rhinoceros silvestris (rhinoceros hornbill)
KEGG pathway brhi04082
Organism: Buceros rhinoceros silvestris (rhinoceros hornbill) (Eukaryotes > Animals > Birds > other Telluraves)
Derived from the reference map by orthology, which does not show that the pathway is active here.
Class: Environmental Information Processing > Signaling molecules and interaction

Interactions and regulation (reference wiring, genes placed by orthology):
- Key: -> activation, -| inhibition, => induced expression, =| repressed expression, --- binding, -+- dissociation, ..> indirect effect, -/- lost interaction, ... state change.
- L-Glutamate is linked to GRM1/GRM5, GRM2 group (GRM2, GRM3, GRM7, 104494432 [GRM4], 104495822 [GRM8]), GRIN3A group (GRIN3A, GRIN1, GRIN2A, GRIN2B, GRIN2C), GRIA1 group (GRIA1, GRIA2, GRIA3, GRIA4), GRIK1/104493306 [GRIK3]/104490629 [GRIK4] and SLC1A1 group (SLC1A1, SLC1A2, SLC1A3, 104502356 [SLC1A6], 104495294 [SLC1A7], 104497011 [SLC1A7]) (relation type not given)
- GRM1/GRM5 -> 104489368 [GNAQ]; GNAS
- 104489368 [GNAQ] -> PLCB4/PLCB1/PLCB2
- PLCB4/PLCB1/PLCB2 is linked to 104493344 [PRKCA] via Diacylglycerol
- GNAS -> ADCY3/ADCY5/ADCY9
- ADCY3/ADCY5/ADCY9 is linked to 104492966 [PKA] via 3',5'-Cyclic AMP
- GRM2 group -> GNB5 group (GNB5, GNAO1, GNB1, GNB3, GNG4, GNG5, GNG10, GNGT2, GNG13, GNG2, GNG12, 104491853 [GNAI], 104498228 [GNAI], 104501917 [GNAI], 104499497 [GNG7], 104487998 [GNG11], 104490336 [GNB4])
- GNB5 group -| ADCY3 group (ADCY3, ADCY5, ADCY9, GABRR3, GABRR1, GABRR2)
- Calcium cation/Sodium cation is linked to GRIN3A group (relation type not given)
- Sodium cation is linked to GRIA1 group (relation type not given)
- L-Adrenaline/L-Noradrenaline is linked to ADRA1D/ADRA1B/ADRA1A, ADRB1/ADRB2, ADRA2A/ADRA2C and 104491388 [SLC6A2] (relation type not given)
- ADRA1D/ADRA1B/ADRA1A -> GNA11/104489368 [GNAQ]
- GNA11/104489368 [GNAQ] -> PLCB4/PLCB1/PLCB2
- ADRA2A/ADRA2C -> GNB5 group
- GNB5 group -| ADCY3/ADCY5/ADCY9
- ADRB1/ADRB2 -> GNAS
- L-Adrenaline/L-Noradrenaline is linked to SLC18A1/SLC18A2 (relation type not given)
- Sodium cation/Calcium cation is linked to GRIK1/104493306 [GRIK3]/104490629 [GRIK4] (relation type not given)
- L-Glutamate is linked to SLC17A6/SLC17A8 (relation type not given)
- Histamine is linked to HRH1, HRH2/104488512 [HRH2] and HRH3/104496669 [HRH3] (relation type not given)
- HRH3/104496669 [HRH3] -> GNB5 group
- HRH2/104488512 [HRH2] -> GNAS
- HRH1 -> GNA11/104489368 [GNAQ]
- Histamine is linked to SLC18A1/SLC18A2 (relation type not given)
- 4-Aminobutanoate is linked to GABRR3 group (GABRR3, GABRR1, GABRR2, GABRA5, GABRA6, GABRA1, GABRA2, GABRD, GABRG1, GABRG2, GABRP, 104494953 [GABRA], 104499592 [GABRA], 104487913 [GABRB], 104490573 [GABRB], 104499303 [GABRB], 104501504 [GABRE], 104495754 [GABRP], 104498856 [GABRQ]) and SLC6A1 group (SLC6A1, SLC6A11, SLC6A13, 104489847 [SLC6A1], 104493347 [SLC6A12]) (relation type not given)
- Glycine is linked to GLRA4/GLRB/104499212 [GLRA3] and SLC6A9 (relation type not given)
- Cl- is linked to GLRA4/GLRB/104499212 [GLRA3] (relation type not given)
- 4-Aminobutanoate is linked to SLC32A1/104489208 [SLC32A] (relation type not given)
- ATP/ADP/UTP is linked to P2RY1 group (P2RY1, P2RY2, P2RY6, 104494801 [P2RY4]) (relation type not given)
- P2RY1 group -> GNA11/104489368 [GNAQ]
- Acetylcholine is linked to CHRM3/CHRM5, CHRM2/CHRM4 and CHRNA3 group (CHRNA3, CHRNA4, CHRNB4, CHRNA6, 104488219 [CHRNA7]) (relation type not given)
- CHRM2/CHRM4 -> GNB5 group
- CHRM3/CHRM5 -> GNA11/104489368 [GNAQ]
- Glycine is linked to SLC32A1/104489208 [SLC32A] (relation type not given)
- ADP/UDP-glucose is linked to P2RY13/P2RY12/P2RY14 (relation type not given)
- P2RY13/P2RY12/P2RY14 -> GNB5 group
- ATP is linked to P2RX1/104501006 [P2RX4]/104498354 [P2RX5] (relation type not given)
- ATP is linked to ADORA1/ADORA3 (relation type not given)
- ADORA1/ADORA3 -> GNAS
- Adenosine is linked to ADORA2B/104490414 [ADORA2A] (relation type not given)
- ADORA2B/104490414 [ADORA2A] -> GNB5 group
- Sodium cation/Calcium cation is linked to P2RX1/104501006 [P2RX4]/104498354 [P2RX5] (relation type not given)
- Sodium cation/Calcium cation is linked to CHRNA3 group (relation type not given)
- POMC -> MC3R/MC4R
- MC3R/MC4R -> GNAS
- ATP is linked to SLC17A9 (relation type not given)
- Dopamine is linked to DRD1, DRD5/104489542 [DRD5]/104497571 [DRD5] and DRD2/DRD3 (relation type not given)
- DRD1 -> 104489368 [GNAQ]
- DRD2/DRD3 -> GNB5 group
- GNB5 group -| ADCY5
- DRD5/104489542 [DRD5]/104497571 [DRD5] -> GNAS
- GNAS -> ADCY5
- ADCY5 is linked to 104492966 [PKA] via 3',5'-Cyclic AMP
- Dopamine is linked to SLC18A1/SLC18A2 (relation type not given)
- POMC -> OGFR group (OGFR, OPRD1, OPRK1, OPRL1, OPRM1, 104491640 [OGFR])
- OGFR group -> GNB5 group
- PENK -> OGFR group
- TACR1 -> GNA11/104489368 [GNAQ]
- Serotonin is linked to HTR2B/HTR2C/HTR2A, HTR4 group (HTR4, HTR6, 104492371 [HTR7], 104499254 [HTR7]), HTR1A group (HTR1A, HTR1E, HTR1D, HTR1F, HTR1B, HTR5A, 104491656 [HTR5]) and SLC6A4 (relation type not given)
- HTR1A group -> GNB5 group
- HTR4 group -> GNAS
- HTR2B/HTR2C/HTR2A -> GNA11/104489368 [GNAQ]
- TACR2 -> GNA11/104489368 [GNAQ]
- TACR3 -> GNA11/104489368 [GNAQ]
- Serotonin is linked to SLC18A1/SLC18A2 (relation type not given)

Genes:
- GRM1 (104495331): metabotropic glutamate receptor 1 [K04603]
- GRM5 (104495603): metabotropic glutamate receptor 5 [K04604]
- 104489368: guanine nucleotide-binding protein G(q) subunit alpha [K04634]
- PLCB4 (104499999): 1-phosphatidylinositol 4,5-bisphosphate phosphodiesterase beta-4 isoform X1 [K05858; EC 3.1.4.11]
- PLCB1 (104500775): 1-phosphatidylinositol 4,5-bisphosphate phosphodiesterase beta-1 [K05858; EC 3.1.4.11]
- PLCB2 (104502280): 1-phosphatidylinositol 4,5-bisphosphate phosphodiesterase beta-2 [K05858; EC 3.1.4.11]
- 104493344: protein kinase C alpha type [K02677; EC 2.7.11.13]
- GNAS (104500135): guanine nucleotide-binding protein G(s) subunit alpha isoform X1 [K04632]
- ADCY3 (104500202): adenylate cyclase type 3 [K08043; EC 4.6.1.1]
- ADCY5 (104493718): adenylate cyclase type 5 [K08045; EC 4.6.1.1]
- ADCY9 (104495892): adenylate cyclase type 9 [K08049; EC 4.6.1.1]
- 104492966: cAMP-dependent protein kinase catalytic subunit beta isoform X1 [K04345; EC 2.7.11.11]
- GRM2 (104490667): metabotropic glutamate receptor 2 [K04605]
- GRM3 (104489657): metabotropic glutamate receptor 3 isoform X1 [K04606]
- 104494432: metabotropic glutamate receptor 4 [K04607]
- GRM7 (104501927): LOW QUALITY PROTEIN: metabotropic glutamate receptor 7 [K04609]
- 104495822: metabotropic glutamate receptor 8 [K04610]
- 104491853: guanine nucleotide-binding protein G(k) subunit alpha [K04630]
- 104498228: guanine nucleotide-binding protein G(i) subunit alpha-2 [K04630]
- 104501917: guanine nucleotide-binding protein G(i) subunit alpha-1 [K04630]
- GNAO1 (104493703): guanine nucleotide-binding protein G(o) subunit alpha [K04534]
- GNB1 (104501333): guanine nucleotide-binding protein G(I)/G(S)/G(T) subunit beta-1 [K04536]
- GNB3 (104498148): guanine nucleotide-binding protein G(I)/G(S)/G(T) subunit beta-3 isoform X1 [K07825]
- 104490336: guanine nucleotide-binding protein subunit beta-4 isoform X1 [K04538]
- GNB5 (104490157): guanine nucleotide-binding protein subunit beta-5 [K04539]
- GNG2 (104495424): guanine nucleotide-binding protein G(I)/G(S)/G(O) subunit gamma-2 [K07826]
- GNG4 (104497871): guanine nucleotide-binding protein G(I)/G(S)/G(O) subunit gamma-4 [K04541]
- GNG5 (104494701): guanine nucleotide-binding protein G(I)/G(S)/G(O) subunit gamma-5 [K04542]
- 104499497: guanine nucleotide-binding protein G(I)/G(S)/G(O) subunit gamma-7 [K04543]
- GNG10 (104495575): guanine nucleotide-binding protein G(I)/G(S)/G(O) subunit gamma-10 [K04545]
- 104487998: guanine nucleotide-binding protein G(I)/G(S)/G(O) subunit gamma-11 [K04546]
- GNG12 (104497544): guanine nucleotide-binding protein G(I)/G(S)/G(O) subunit gamma-12 [K04347]
- GNG13 (104494152): LOW QUALITY PROTEIN: guanine nucleotide-binding protein G(I)/G(S)/G(O) subunit gamma-13 [K04547]
- GNGT2 (104496793): guanine nucleotide-binding protein G(I)/G(S)/G(O) subunit gamma-T2 [K04549]
- GRIN1 (104493339): glutamate receptor ionotropic, NMDA 1 [K05208]
- GRIN2A (104489009): glutamate receptor ionotropic, NMDA 2A [K05209]
- GRIN2B (104499674): glutamate receptor ionotropic, NMDA 2B [K05210]
- GRIN2C (104497153): LOW QUALITY PROTEIN: glutamate receptor ionotropic, NMDA 2C [K05211]
- GRIN3A (104489687): glutamate receptor ionotropic, NMDA 3A [K05213]
- GRIA1 (104488919): glutamate receptor 1 isoform X1 [K05197]
- GRIA2 (104496097): glutamate receptor 2 [K05198]
- GRIA3 (104498916): glutamate receptor 3 [K05199]
- GRIA4 (104491651): glutamate receptor 4 isoform X1 [K05200]
- GRIK1 (104491988): glutamate receptor ionotropic, kainate 1 [K05201]
- 104493306: glutamate receptor ionotropic, kainate 3-like [K05203]
- 104490629: glutamate receptor ionotropic, kainate 4 [K05204]
- SLC1A1 (104493035): excitatory amino acid transporter 3 [K05612]
- SLC1A2 (104493170): excitatory amino acid transporter 2 [K05613]
- SLC1A3 (104489348): excitatory amino acid transporter 1 isoform X1 [K05614]
- 104502356: excitatory amino acid transporter 4-like [K05617]
- 104495294: excitatory amino acid transporter 5-like [K05618]
- 104497011: excitatory amino acid transporter 5-like [K05618]
- SLC17A6 (104489330): vesicular glutamate transporter 2 [K12302]
- SLC17A8 (104497299): vesicular glutamate transporter 3 [K12302]
- GABRA5 (104490198): gamma-aminobutyric acid receptor subunit alpha-5 [K05175]
- GABRA6 (104494019): gamma-aminobutyric acid receptor subunit alpha-6 [K05175]
- 104494953: gamma-aminobutyric acid receptor subunit alpha-3-like [K05175]
- GABRA1 (104495079): gamma-aminobutyric acid receptor subunit alpha-1 [K05175]
- GABRA2 (104496481): gamma-aminobutyric acid receptor subunit alpha-2 [K05175]
- 104499592: gamma-aminobutyric acid receptor subunit alpha-4 [K05175]
- 104487913: gamma-aminobutyric acid receptor subunit beta-1-like [K05181]
- 104490573: gamma-aminobutyric acid receptor subunit beta-3 isoform X1 [K05181]
- 104499303: gamma-aminobutyric acid receptor subunit beta-2-like [K05181]
- GABRD (104489939): gamma-aminobutyric acid receptor subunit delta isoform X1 [K05184]
- 104501504: gamma-aminobutyric acid receptor subunit gamma-4 [K05185]
- GABRG1 (104491507): gamma-aminobutyric acid receptor subunit gamma-1 [K05186]
- GABRG2 (104502013): gamma-aminobutyric acid receptor subunit gamma-2 [K05186]
- GABRP (104494186): gamma-aminobutyric acid receptor subunit pi [K05189]
- 104495754: gamma-aminobutyric acid receptor subunit pi-like [K05189]
- 104498856: gamma-aminobutyric acid receptor subunit beta-4 [K05192]
- GABRR3 (104487859): gamma-aminobutyric acid receptor subunit rho-3 [K05190]
- GABRR1 (104494363): gamma-aminobutyric acid receptor subunit rho-1 [K05190]
- GABRR2 (104496125): gamma-aminobutyric acid receptor subunit rho-2 [K05190]
- 104489847: sodium- and chloride-dependent GABA transporter 1-like [K05034]
- SLC6A1 (104497741): sodium- and chloride-dependent GABA transporter 1 [K05034]
- SLC6A13 (104491684): sodium- and chloride-dependent GABA transporter 2 isoform X1 [K05046]
- SLC6A11 (104500367): sodium- and chloride-dependent GABA transporter 3 [K05044]
- 104493347: sodium- and chloride-dependent betaine transporter-like [K05045]
- 104489208: vesicular inhibitory amino acid transporter-like [K15015]
- SLC32A1 (104494880): LOW QUALITY PROTEIN: vesicular inhibitory amino acid transporter [K15015]
- GLRA4 (104498582): glycine receptor subunit alpha-4 [K05193]
- 104499212: glycine receptor subunit alpha-3 [K05195]
- GLRB (104492517): glycine receptor subunit beta isoform X1 [K05196]
- SLC6A9 (104495224): sodium- and chloride-dependent glycine transporter 1 [K05038]
- CHRM3 (104493566): muscarinic acetylcholine receptor M3 [K04131]
- CHRM5 (104497246): muscarinic acetylcholine receptor M5 [K04133]
- GNA11 (104492235): guanine nucleotide-binding protein subunit alpha-11 isoform X1 [K04635]
- CHRM2 (104490548): muscarinic acetylcholine receptor M2 [K04130]
- CHRM4 (104499380): muscarinic acetylcholine receptor M4 [K04132]
- 104488219: neuronal acetylcholine receptor subunit alpha-7 [K04809]
- CHRNA4 (104493160): neuronal acetylcholine receptor subunit alpha-4 [K04806]
- CHRNA3 (104498677): LOW QUALITY PROTEIN: neuronal acetylcholine receptor subunit alpha-3 [K04805]
- CHRNB4 (104491309): neuronal acetylcholine receptor subunit beta-4 [K04815]
- CHRNA6 (104499366): neuronal acetylcholine receptor subunit alpha-6 [K04808]
- 104493211: high affinity choline transporter 1-like [K14387]
- SLC5A7 (104497333): high affinity choline transporter 1 [K14387]
- CHAT (104497819): choline O-acetyltransferase [K00623; EC 2.3.1.6]
- DRD1 (104493857): D(1A) dopamine receptor [K04144]
- DRD5 (104488079): D(1B) dopamine receptor [K05840]
- 104489542: LOW QUALITY PROTEIN: D(1) dopamine receptor-like [K05840]
- 104497571: D(1C) dopamine receptor-like [K05840]
- DRD2 (104495140): D(2) dopamine receptor isoform X1 [K04145]
- DRD3 (104496577): D(3) dopamine receptor [K04146]
- SLC18A1 (104490342): chromaffin granule amine transporter [K08155]
- SLC18A2 (104493376): synaptic vesicular amine transporter [K08155]
- HTR2B (104492536): 5-hydroxytryptamine receptor 2B [K04157]
- HTR2C (104493124): 5-hydroxytryptamine receptor 2C [K04157]
- HTR2A (104496286): 5-hydroxytryptamine receptor 2A [K04157]
- HTR4 (104500793): 5-hydroxytryptamine receptor 4 [K04160]
- HTR6 (104496298): LOW QUALITY PROTEIN: 5-hydroxytryptamine receptor 6 [K04162]
- 104492371: 5-hydroxytryptamine receptor 7-like [K04163]
- 104499254: 5-hydroxytryptamine receptor 7-like [K04163]
- HTR1A (104494510): 5-hydroxytryptamine receptor 1A [K04153]
- HTR1E (104494888): 5-hydroxytryptamine receptor 1E [K04153]
- HTR1D (104497321): 5-hydroxytryptamine receptor 1D [K04153]
- HTR1F (104497406): 5-hydroxytryptamine receptor 1F [K04153]
- HTR1B (104498770): 5-hydroxytryptamine receptor 1B [K04153]
- 104491656: LOW QUALITY PROTEIN: 5-hydroxytryptamine receptor 5B-like [K04161]
- HTR5A (104497370): 5-hydroxytryptamine receptor 5A [K04161]
- SLC6A4 (104498003): sodium-dependent serotonin transporter [K05037]
- ADRA1A (104501495): alpha-1A adrenergic receptor [K04135]
- ADRA1B (104501249): alpha-1B adrenergic receptor [K04136]
- ADRA1D (104493931): alpha-1D adrenergic receptor [K04137]
- ADRB1 (104497776): LOW QUALITY PROTEIN: beta-1 adrenergic receptor [K04141]
- ADRB2 (104498313): beta-2 adrenergic receptor [K04142]
- ADRA2A (104500533): alpha-2A adrenergic receptor [K04138]
- ADRA2C (104497377): alpha-2C adrenergic receptor [K04140]
- 104491388: sodium-dependent noradrenaline transporter [K05035]
- HRH1 (104493447): histamine H1 receptor [K04149]
- 104488512: octopamine receptor-like [K04150]
- HRH2 (104494092): histamine H2 receptor [K04150]
- HRH3 (104492441): histamine H3 receptor [K04151]
- 104496669: histamine H3 receptor-like [K04151]
- P2RY1 (104497974): P2Y purinoceptor 1 isoform X1 [K04270]
- P2RY2 (104494913): P2Y purinoceptor 2 [K04269]
- 104494801: P2Y purinoceptor 4-like [K04271]
- P2RY6 (104492262): P2Y purinoceptor 6 [K04272]
- P2RY12 (104499653): P2Y purinoceptor 12 [K04298]
- P2RY13 (104499655): P2Y purinoceptor 13 [K08388]
- P2RY14 (104499654): P2Y purinoceptor 14 [K04299]
- P2RX1 (104492190): P2X purinoceptor 1 [K05215]
- 104501006: P2X purinoceptor 4-like [K05218]
- 104498354: P2X purinoceptor 5-like [K05219]
- ADORA1 (104493414): adenosine receptor A1 [K04265]
- ADORA3 (104489057): adenosine receptor A3 [K04268]
- 104490414: adenosine receptor A2a-like [K04266]
- ADORA2B (104499062): adenosine receptor A2b [K04267]
- SLC17A9 (104491785): solute carrier family 17 member 9 [K12303]
- POMC (104498066): pro-opiomelanocortin [K05228]
- MC3R (104490228): melanocortin receptor 3 [K04201]
- MC4R (104492697): melanocortin receptor 4 [K04202]
- PENK (104500412): proenkephalin-A [K18832]
- OPRD1 (104500913): delta-type opioid receptor [K04213]
- OPRK1 (104493273): kappa-type opioid receptor [K04214]
- OPRM1 (104490872): mu-type opioid receptor [K04215]
- OPRL1 (104491999): nociceptin receptor [K04216]
- OGFR (104489863): opioid growth factor receptor [K27951]
- 104491640: opioid growth factor receptor-like protein 1 [K27951]
- TACR1 (104498307): substance-P receptor [K04222]
- TACR2 (104499485): substance-K receptor [K04223]
- TACR3 (104497307): neuromedin-K receptor [K04224]
